Organism: Schrenkiella parvula
Source: MapMan bin assignment (PLAZA 5.0)

Biosynthesis (17):
Sp4g20600, Sp6g10220, Sp5g01890, Sp5g12390, Sp5g32510, Sp6g20240, Sp7g35420, Sp1g00830, Sp6g02600, Sp1g10680, Sp6g06160, Sp3g32970, Sp1g03890, Sp5g10500, Sp2g28890, SpUn0981_0010, Sp7g24200

Perception and signal transduction (24):
SpUn0338_0010, Sp6g23400, Sp7g28360, Sp3g20800, Sp4g26160, Sp1g17280, Sp6g39460, Sp6g38990, Sp6g33280, Sp4g02820, Sp5g30270, Sp2g22190, Sp1g37880, Sp4g23530, Sp2g28180, Sp4g29460, Sp5g11170, Sp4g04780, Sp4g05950, Sp4g23550, Sp5g28920, Sp4g08230, Sp3g03420, Sp3g18790

MapMan bin: Phytohormone action > ethylene
Identifier: 11.5
Parent bin: Phytohormone action
Child terms with annotated genes: Phytohormone action > ethylene > biosynthesis (17); Phytohormone action > ethylene > perception and signal transduction (24)
